# Riboflavin metabolism - Tuber melanosporum
KEGG pathway tml00740
Organism: Tuber melanosporum (Eukaryotes > Fungi > Ascomycetes > Pezizomycetes)
Genes are placed on KEGG's reference pathway by orthology. The organism may not use every step.
Class: Metabolism > Metabolism of cofactors and vitamins

## Riboflavin biosynthesis, fungi, GTP => riboflavin/FMN/FAD (module M00911, partly present)
Step 1: GTP => 2,5-Diamino-6-(5-phospho-D-ribosylamino)pyrimidin-4(3H)-one. GTP + 4 H2O <=> Formate + 2,5-Diamino-6-(5-phospho-D-ribosylamino)pyrimidin-4(3H)-one + 2 Orthophosphate (R00425, EC 3.5.4.25). Catalysed by GTP cyclohydrolase II: GSTUM_00008617001.
Step 2: 2,5-Diamino-6-(5-phospho-D-ribosylamino)pyrimidin-4(3H)-one => 2,5-Diamino-6-(5-phospho-D-ribitylamino)pyrimidin-4(3H)-one. 2,5-Diamino-6-(5-phospho-D-ribosylamino)pyrimidin-4(3H)-one + NADH + H+ <=> 2,5-Diamino-6-(5-phospho-D-ribitylamino)pyrimidin-4(3H)-one + NAD+ (R09375, EC 1.1.1.302). Catalysed by 2,5-diamino-6-(ribosylamino)-4(3H)-pyrimidinone 5'-phosphate reductase: GSTUM_00004329001. Alternatively: 2,5-Diamino-6-(5-phospho-D-ribosylamino)pyrimidin-4(3H)-one + NADPH + H+ <=> 2,5-Diamino-6-(5-phospho-D-ribitylamino)pyrimidin-4(3H)-one + NADP+ (R09376, EC 1.1.1.302). Catalysed by 2,5-diamino-6-(ribosylamino)-4(3H)-pyrimidinone 5'-phosphate reductase: GSTUM_00004329001.
Step 3: 2,5-Diamino-6-(5-phospho-D-ribitylamino)pyrimidin-4(3H)-one => 5-Amino-6-(5'-phospho-D-ribitylamino)uracil. Reaction R09377. No gene is listed for this step.
Step 4: 5-Amino-6-(5'-phospho-D-ribitylamino)uracil => 5-Amino-6-(1-D-ribitylamino)uracil. Reaction R07280. No gene is listed for this step.
Step 5: New starting compound: D-Ribulose 5-phosphate => L-3,4-Dihydroxybutan-2-one 4-phosphate. D-Ribulose 5-phosphate <=> L-3,4-Dihydroxybutan-2-one 4-phosphate + Formate (R07281, EC 4.1.99.12). Catalysed by 3,4-dihydroxy 2-butanone 4-phosphate synthase: GSTUM_00005446001.
Step 6: 5-Amino-6-(1-D-ribitylamino)uracil + L-3,4-Dihydroxybutan-2-one 4-phosphate => 6,7-Dimethyl-8-(D-ribityl)lumazine. 5-Amino-6-(1-D-ribitylamino)uracil + L-3,4-Dihydroxybutan-2-one 4-phosphate <=> 6,7-Dimethyl-8-(D-ribityl)lumazine + 2 H2O + Orthophosphate (R04457, EC 2.5.1.78). Catalysed by 6,7-dimethyl-8-ribityllumazine synthase: GSTUM_00001408001.
Step 7: 6,7-Dimethyl-8-(D-ribityl)lumazine => Riboflavin. Reaction R00066. No gene is listed for this step.
Step 8: Riboflavin => FMN. ATP + Riboflavin <=> ADP + FMN (R00549, EC 2.7.1.26). Catalysed by riboflavin kinase: GSTUM_00003899001.
Step 9: FMN => FAD. ATP + FMN <=> Diphosphate + FAD (R00161, EC 2.7.7.2). Catalysed by FAD synthetase: GSTUM_00004794001.

## Further reactions
  FMN => Riboflavin. FMN + H2O <=> Riboflavin + Orthophosphate (R00548, EC 3.1.3.2). Catalysed by acid phosphatase: GSTUM_00002905001, GSTUM_00004705001, GSTUM_00010340001; low molecular weight phosphotyrosine protein phosphatase: GSTUM_00011845001.
  Dimethylallyl diphosphate => Dimethylallyl phosphate. Dimethylallyl diphosphate + H2O <=> Dimethylallyl phosphate + Orthophosphate (R12896, EC 3.6.1.-). Catalysed by ADP-ribose diphosphatase: GSTUM_00004852001.
